A0A8I6GJX8
Organism: Rattus norvegicus (translated from human by orthology)
Evidence: text mining, prediction, high-throughput screens or automatic expansion of pathway diagrams; not curated as such by hand
Identifier: A0A8I6GJX8

Text-mined or predicted regulation:
1. Egfr acts on A0A8I6GJX8 [NetworKIN; PMID 17570479]
2. Lyn (Tyrosine-protein kinase Lyn) acts on A0A8I6GJX8 [NetworKIN; PMID 17570479]
3. A0A8I6APH7 induces transcription of A0A8I6GJX8 [ExTRI; PMID 20147975]
4. Sp1 (Transcription factor Sp1) induces transcription of A0A8I6GJX8 [ExTRI, RegNetwork, TRED, DoRothEA confidence D; PMID 9734649]
5. Transcription factors without a cited paper, each regulates transcription of A0A8I6GJX8: A0A8I5ZMQ8, Egr1, Esr1, Fos, Foxa1, Tal1 [PAZAR, DoRothEA confidence D]; A6IQQ6, F7EYG9, Hes1 [ReMap, DoRothEA confidence D]